Amino sugar and nucleotide sugar metabolism - Pseudomonas danubii JDS02PS016
KEGG pathway pdan00520
Organism: Pseudomonas danubii JDS02PS016
Projected from a reference pathway through KEGG orthologs, so not all of it need apply to this organism.
Only part of this genome's gene assignments is listed here.
Class: Metabolism > Glycan biosynthesis and metabolism

[UDP-MurNAc biosynthesis, Fru-6P => UDP-MurNAc (module M00995, complete in this genome)]
1. D-Fructose 6-phosphate => D-Glucosamine 6-phosphate. Reaction R00768.
2. D-Glucosamine 6-phosphate <=> alpha-D-Glucosamine 1-phosphate. Reaction R02060.
3. alpha-D-Glucosamine 1-phosphate => N-Acetyl-alpha-D-glucosamine 1-phosphate. Acetyl-CoA + alpha-D-Glucosamine 1-phosphate <=> CoA + N-Acetyl-alpha-D-glucosamine 1-phosphate (R05332, EC 2.3.1.157). Catalysed by bifunctional UDP-N-acetylglucosamine pyrophosphorylase / glucosamine-1-phosphate N-acetyltransferase: glmU (PFZ56_05760).
4. N-Acetyl-alpha-D-glucosamine 1-phosphate => UDP-N-acetyl-alpha-D-glucosamine. UTP + N-Acetyl-alpha-D-glucosamine 1-phosphate <=> Diphosphate + UDP-N-acetyl-alpha-D-glucosamine (R00416, EC 2.7.7.23). Catalysed by bifunctional UDP-N-acetylglucosamine pyrophosphorylase / glucosamine-1-phosphate N-acetyltransferase: glmU.
5. UDP-N-acetyl-alpha-D-glucosamine => UDP-N-acetyl-3-(1-carboxyvinyl)-D-glucosamine. Phosphoenolpyruvate + UDP-N-acetyl-alpha-D-glucosamine <=> UDP-N-acetyl-3-(1-carboxyvinyl)-D-glucosamine + Orthophosphate (R00660, EC 2.5.1.7). Catalysed by UDP-N-acetylglucosamine 1-carboxyvinyltransferase: murA (PFZ56_10430).
6. UDP-N-acetyl-3-(1-carboxyvinyl)-D-glucosamine => UDP-N-acetylmuramate. Reaction R03191 or R03192.

[Further reactions]
- alpha-D-Glucose 6-phosphate <=> D-Glucose 1-phosphate. D-Glucose 1-phosphate <=> alpha-D-Glucose 6-phosphate (R00959, EC 5.4.2.2). Catalysed by phosphoglucomutase: pgm (PFZ56_19860).
- N-Acetyl-D-glucosamine 6-phosphate => D-Glucosamine 6-phosphate. N-Acetyl-D-glucosamine 6-phosphate + H2O <=> D-Glucosamine 6-phosphate + Acetate (R02059, EC 3.5.1.25). Catalysed by N-acetylglucosamine-6-phosphate deacetylase: nagA (PFZ56_11190).
- N-Acetyl-D-glucosamine => N-Acetyl-D-glucosamine 6-phosphate. Protein N(pi)-phospho-L-histidine + N-Acetyl-D-glucosamine <=> Protein histidine + N-Acetyl-D-glucosamine 6-phosphate (R05199, EC 2.7.1.193). Catalysed by N-acetylglucosamine PTS system EIICBA or EIICB component: nagE (PFZ56_11175).

[Modules complete in this genome]
- UDP-Glc biosynthesis, Glc => UDP-Glc (M00549)
- UDP-GlcNAc biosynthesis, prokaryotes, Fru-6P => UDP-GlcNAc (M00909)
- UDP-MurNAc biosynthesis, Fru-6P => UDP-MurNAc (M00995)
